Organism: Lynx canadensis. Proteins placed by automatic annotation (unreviewed entries).

Sub-pathway: (S)-dihydroorotate from bicarbonate
Step 2 of 3: aspartate carbamoyltransferase (EC 2.1.3.2); carbamoyl-phosphate synthase (glutamine-hydrolyzing) (EC 6.3.5.5); dihydroorotase (EC 3.5.2.3); carbamoyl-phosphate synthase (ammonia) (EC 6.3.4.16); glutaminase (EC 3.5.1.2). Genes: CAD (A0A667G1A5)
  carbamoyl phosphate + L-aspartate = N-carbamoyl-L-aspartate + phosphate + H(+) [RHEA:20013]
  hydrogencarbonate + L-glutamine + 2 ATP + H2O = carbamoyl phosphate + L-glutamate + 2 ADP + phosphate + 2 H(+) [RHEA:18633]
  (S)-dihydroorotate + H2O = N-carbamoyl-L-aspartate + H(+) [RHEA:24296]
  hydrogencarbonate + NH4(+) + 2 ATP = carbamoyl phosphate + 2 ADP + phosphate + 2 H(+) [RHEA:18029]
  L-glutamine + H2O = L-glutamate + NH4(+) [RHEA:15889]

Sub-pathway: orotate from (S)-dihydroorotate (quinone route)
Step 1 of 1: dihydroorotate dehydrogenase (quinone) (EC 1.3.5.2). Genes: DHODH (A0A667HD03)
  (S)-dihydroorotate + a quinone = orotate + a quinol [RHEA:30187]

Sub-pathway: UMP from orotate
Step 2 of 2: orotidine-5'-phosphate decarboxylase (EC 4.1.1.23); orotate phosphoribosyltransferase (EC 2.4.2.10). Genes: UMPS (A0A667HK56)
  orotidine 5'-phosphate + H(+) = UMP + CO2 [RHEA:11596]
  orotidine 5'-phosphate + diphosphate = orotate + 5-phospho-alpha-D-ribose 1-diphosphate [RHEA:10380]

Pathway: UMP biosynthesis via de novo pathway (pyrimidine metabolism) in Lynx canadensis.
